L-serine biosynthesis in Flavobacterium arcticum

Class: Amino-acid biosynthesis. Proteins placed by automatic annotation (unreviewed entries).

Sub-pathway: L-serine from 3-phospho-D-glycerate
Step 2 of 3: phosphoserine transaminase (EC 2.6.1.52). Genes: serC (DVK85_11165, A0A345HDU9)
  O-phospho-L-serine + 2-oxoglutarate = 3-phosphooxypyruvate + L-glutamate [RHEA:14329]
  4-(phosphooxy)-L-threonine + 2-oxoglutarate = (R)-3-hydroxy-2-oxo-4-phosphooxybutanoate + L-glutamate [RHEA:16573]
